Metabolic network rhea_ORYSJ of Oryza sativa subsp. japonica (Rice): one group of reactions.

- Mn(2+)-dependent ADP-ribose/CDP-alcohol diphosphatase: CDP-choline + H2O <=> CMP + 2 H(+) + phosphocholine [generic compartment 1]. Genes: LOC_Os07g48840
- inorganic diphosphatase: diphosphate + H2O <=> H(+) + 2 phosphate [generic compartment 1]. Genes: LOC4330457
- nucleotide diphosphatase: diphosphate + dIMP + H(+) <=> dITP + H2O [generic compartment 1]. Genes: LOC_Os10g31940
- RNA helicase: ADP + H(+) + phosphate <=> ATP + H2O [generic compartment 1]. Genes: LOC4333919 or LOC4349087 or LOC4334702 or LOC4325068 or CHR719 or EIF4A3A or EIF4A3 or LOC_Os06g48750 or B1131G07.20 or LOC_Os02g05330 or LOC4342584 or LOC9267125 or LOC_Os11g29380 or LOC_Os05g39850 or LOC_Os01g36390 or LOC_Os02g55410 or LOC_Os05g14590 or LOC_Os12g37400 or LOC_Os05g38850 or LOC4340503 or LOC_Os02g40450 or LOC_Os05g44310 or LOC_Os03g46610 or LOC_Os10g35990 or LOC_Os04g43140 or LOC_Os01g07740 or AIP2 or LOC_Os03g51900 or LOC_Os05g01990 or B1189A09.47 or LOC4331005 or LOC_Os01g10050 or LOC4333866 or LOC_Os09g21520 or LOC_Os03g19530 or LOC4326614 or LOC4326615 or LOC_Os03g58810 or LOC_Os12g29660 or LOC_Os08g32090 or LOC_Os01g68320 or LOC_Os06g33520 or LOC_Os07g33340 or LOC_Os02g05660 or LOC_Os06g48210 or LOC_Os07g43980 or LOC_Os03g59050 or LOC_Os03g06220 or LOC_Os01g08930 or LOC_Os03g61220 or LOC4326190 or LOC_Os02g10770 or LOC_Os08g06344 or LOC_Os08g05810 or LOC_Os02g42406 or LOC_Os03g12000 or LOC_Os02g57980 or LOC_Os03g01830 or LOC_Os06g34420 or LOC_Os06g40020 or LOC_Os07g10250 or LOC_Os11g38670 or LOC_Os07g05050 or AIP1 or LOC_Os07g45360 or LOC_Os01g73900 or B1114D08.16-1 or LOC4336501 or LOC_Os09g34910 or LOC_Os02g42860 or LOC_Os12g41715 or LOC_Os01g40980 or LOC_Os04g38630 or LOC_Os03g53500
- nucleotide diphosphatase: diphosphate + a ribonucleoside 5'-phosphate <=> a ribonucleoside 5'-triphosphate + H2O [generic compartment 1]. Genes: LOC_Os10g31940
- apyrase: a ribonucleoside 5'-triphosphate + 2 H2O <=> a ribonucleoside 5'-phosphate + 2 phosphate [generic compartment 1]. Genes: LOC4332721 or LOC4344315 or LOC4351367
- nucleotide diphosphatase: diphosphate + a 2'-deoxyribonucleoside 5'-phosphate <=> a 2'-deoxyribonucleoside 5'-triphosphate + H2O [generic compartment 1]. Genes: LOC_Os10g31940
- GDP + H(+) + phosphate <=> GTP + H2O [generic compartment 1]. Genes: LOC_Os01g59790 or LOC_Os06g05250 or LOC9269689 or LOC_Os07g38730 or LOC_Os11g14220
- nucleotide diphosphatase: XTP + H2O <=> XMP + diphosphate + H(+) [generic compartment 1]. Genes: LOC_Os10g31940
- nucleotide diphosphatase: IMP + diphosphate + H(+) <=> ITP + H2O [generic compartment 1]. Genes: LOC_Os10g31940
- diphosphoinositol-polyphosphate diphosphatase: 3-diphospho-1D-myo-inositol 1,2,4,5,6-pentakisphosphate + 2 H(+) + phosphate <=> 3,5-bis(diphospho)-1D-myo-inositol 1,2,4,6-tetrakisphosphate + H2O [generic compartment 1]. Genes: LOC4346470 or LOC4330871
- diphosphoinositol-polyphosphate diphosphatase: 1-diphospho-1D-myo-inositol 2,3,4,5,6-pentakisphosphate + 2 H(+) + phosphate <=> 1,5-bis(diphospho)-1D-myo-inositol 2,3,4,6-tetrakisphosphate + H2O [generic compartment 1]. Genes: LOC4346470 or LOC4330871
- CDP-glycerol diphosphatase: CMP + sn-glycerol 3-phosphate + 2 H(+) <=> CDP-glycerol + H2O [generic compartment 1]. Genes: LOC_Os07g48840
- diphosphoinositol-polyphosphate diphosphatase: 1D-myo-inositol hexakisphosphate + H(+) + phosphate <=> 5-diphospho-1D-myo-inositol 1,2,3,4,6-pentakisphosphate + H2O [generic compartment 1]. Genes: LOC4346470 or LOC4330871
- ADP-ribose diphosphatase: ADP-beta-D-ribose + H2O <=> alpha-D-ribofuranose 5-phosphate + AMP + 2 H(+) [generic compartment 1]. Genes: LOC_Os07g48840
- diphosphoinositol-polyphosphate diphosphatase: 1D-myo-inositol hexakisphosphate + H(+) + phosphate <=> 6-diphospho-1D-myo-inositol pentakisphosphate + H2O [generic compartment 1]. Genes: LOC4346470 or LOC4330871
- dUTP diphosphatase: diphosphate + H(+) + dUMP <=> dUTP + H2O [generic compartment 1]. Genes: DUT

Group: Hydrolases: acting on acid anhydrides (EC 3.6)
